Protein neddylation in Gossypium barbadense

Class: Protein modification. Proteins placed by automatic annotation (unreviewed entries).

Other members. Genes: ES319_1Z059200v1 (A0A5J5N8M7), ES319_D09G233400v1 (A0A5J5Q8B4), ES319_D02G152600v1 (A0A5J5SF14), ES319_A03G119800v1 (A0A5J5WGN3)
